DNA replication in Adhaeribacter pallidiroseus

Class: Genetic information processing. Proteins placed by automatic annotation (unreviewed entries).

Member: ribonucleoside-diphosphate reductase (EC 1.17.4.1). Genes: nrdA (AHMF7616_04430, A0A369QN54)
  a 2'-deoxyribonucleoside 5'-diphosphate + [thioredoxin]-disulfide + H2O = a ribonucleoside 5'-diphosphate + [thioredoxin]-dithiol [RHEA:23252]
Other members. Genes: nrdB (AHMF7616_04431, A0A369QLK5)
